L-arginine biosynthesis in Channa argus

Class: Amino-acid biosynthesis. Proteins placed by automatic annotation (unreviewed entries).

Sub-pathway: L-arginine from L-ornithine and carbamoyl phosphate
Step 2 of 3: argininosuccinate synthase (EC 6.3.4.5). Genes: EXN66_Car017681 (A0A6G1QI48)
  L-citrulline + L-aspartate + ATP = 2-(N(omega)-L-arginino)succinate + AMP + diphosphate + H(+) [RHEA:10932]
